A KEGG organism pathway
Organism: Candidatus Nitrospira kreftii (Prokaryotes > Bacteria > Nitrospirota > Nitrospira)
Genes are placed on KEGG's reference pathway by orthology. The organism may not use every step.

## Reactions
- 5-Fluoromuconolactone => 2-Maleylacetate. 5-Fluoromuconolactone + H2O <=> 2-Maleylacetate + Hydrofluoric acid (R08120, EC 3.1.1.45). Catalysed by carboxymethylenebutenolidase: Nkreftii_002735, Nkreftii_002836.
- 4-Fluoromuconolactone => 2-Maleylacetate. 4-Fluoromuconolactone + H2O <=> 2-Maleylacetate + Hydrofluoric acid (R08121, EC 3.1.1.45). Catalysed by carboxymethylenebutenolidase: Nkreftii_002735, Nkreftii_002836.

Name of this pathway: Fluorobenzoate degradation - Candidatus Nitrospira kreftii
KEGG pathway nkf00364
Class: Metabolism > Xenobiotics biodegradation and metabolism
